Pathway: Inositol phosphate metabolism - Paenibacillus macerans
KEGG pathway pmae00562
Organism: Paenibacillus macerans (Prokaryotes > Bacteria > Bacilli > Paenibacillus)
Projected from a reference pathway through KEGG orthologs, so not all of it need apply to this organism.
Only part of this genome's gene assignments is listed here.
Class: Metabolism > Carbohydrate metabolism

Reactions:
* 2,4,6/3,5-Pentahydroxycyclohexanone <=> 3D-3,5/4-Trihydroxycyclohexane-1,2-dione. 2,4,6/3,5-Pentahydroxycyclohexanone <=> 3D-3,5/4-Trihydroxycyclohexane-1,2-dione + H2O (R02782, EC 4.2.1.44). Catalysed by inosose dehydratase: iolE (LMZ02_14830).
* 2-Deoxy-5-keto-D-gluconic acid => 2-Deoxy-5-keto-D-gluconic acid 6-phosphate. 2-Deoxy-5-keto-D-gluconic acid + ATP <=> 2-Deoxy-5-keto-D-gluconic acid 6-phosphate + ADP (R05661, EC 2.7.1.92). Catalysed by 5-dehydro-2-deoxygluconokinase: iolC (LMZ02_14785).
* 2-Deoxy-5-keto-D-gluconic acid 6-phosphate => Glycerone phosphate + 3-Oxopropanoate. 2-Deoxy-5-keto-D-gluconic acid 6-phosphate <=> 3-Oxopropanoate + Glycerone phosphate (R05378, EC 4.1.2.29). Catalysed by 6-phospho-5-dehydro-2-deoxy-D-gluconate aldolase: fba (LMZ02_14780).
* 3-Oxopropanoate => Acetyl-CoA. 3-Oxopropanoate + CoA + NAD+ <=> Acetyl-CoA + CO2 + NADH + H+ (R00705, EC 1.2.1.18, 1.2.1.27). Catalysed by malonate-semialdehyde dehydrogenase (acetylating) / methylmalonate-semialdehyde dehydrogenase: iolA (LMZ02_14775).
* 3-Oxopropanoate => Acetyl-CoA. 3-Oxopropanoate + CoA + NADP+ <=> Acetyl-CoA + CO2 + NADPH + H+ (R00706, EC 1.2.1.18). Catalysed by malonate-semialdehyde dehydrogenase (acetylating) / methylmalonate-semialdehyde dehydrogenase: iolA.
* Glycerone phosphate => D-Glyceraldehyde 3-phosphate. D-Glyceraldehyde 3-phosphate <=> Glycerone phosphate (R01015, EC 5.3.1.1). Catalysed by triosephosphate isomerase (TIM): tpiA (LMZ02_06690).
